A KEGG organism pathway
Organism: Helicobacter mustelae (Prokaryotes > Bacteria > Campylobacterota > Helicobacter)
Genes are placed on KEGG's reference pathway by orthology. The organism may not use every step.

Reactions
Acetyl phosphate <=> Acetate. ATP + Acetate <=> ADP + Acetyl phosphate (R00315, EC 2.7.2.1). Catalysed by acetate kinase: ackA (HMU00350).
Taurine => 5-L-Glutamyl-taurine. (5-L-Glutamyl)-peptide + Taurine <=> Peptide + 5-L-Glutamyl-taurine (R01687, EC 2.3.2.2). Catalysed by gamma-glutamyltranspeptidase / glutathione hydrolase: ggt (HMU08020).
L-Alanine <=> Pyruvate. L-Alanine + NAD+ + H2O <=> Pyruvate + Ammonia + NADH + H+ (R00396, EC 1.4.1.1). Catalysed by alanine dehydrogenase: ald (HMU01260), HMU04860.

Name of this pathway: Taurine and hypotaurine metabolism - Helicobacter mustelae
KEGG pathway hms00430
Class: Metabolism > Metabolism of other amino acids
